Dafachronic acid biosynthesis in Stegodyphus mimosarum

Class: Steroid hormone biosynthesis. Proteins placed by automatic annotation (unreviewed entries).

Member: cholesterol 7-desaturase (EC 1.14.19.21). Genes: X975_24966 (A0A087TW47)
  cholesterol + NADH + O2 + H(+) = 7-dehydrocholesterol + NAD(+) + 2 H2O [RHEA:51644]
  cholesterol + NADPH + O2 + H(+) = 7-dehydrocholesterol + NADP(+) + 2 H2O [RHEA:45024]
